Pathway: D-Amino acid metabolism - Treponema parvum
KEGG pathway tpav00470
Organism: Treponema parvum (Prokaryotes > Bacteria > Spirochaetota > Treponema)
Genes are placed on KEGG's reference pathway by orthology. The organism may not use every step.
Class: Metabolism > Metabolism of other amino acids

## Reactions
- L-Alanine <=> D-Alanine (R00401, EC 5.1.1.1). Catalysed by alanine racemase: alr (HRQ91_05310).
- D-Alanine => D-Alanyl-D-alanine. ATP + 2 D-Alanine <=> ADP + Orthophosphate + D-Alanyl-D-alanine (R01150, EC 6.3.2.4). Catalysed by D-alanine-D-alanine ligase: HRQ91_09680.
- D-Glutamate => UDP-N-acetylmuramoyl-L-alanyl-D-glutamate. ATP + UDP-N-acetylmuramoyl-L-alanine + D-Glutamate <=> ADP + Orthophosphate + UDP-N-acetylmuramoyl-L-alanyl-D-glutamate (R02783, EC 6.3.2.9). Catalysed by UDP-N-acetylmuramoylalanine--D-glutamate ligase: murD (HRQ91_09685).
- L-Glutamate <=> D-Glutamate (R00260, EC 5.1.1.3). Catalysed by glutamate racemase: murI (HRQ91_08060).
- meso-2,6-Diaminoheptanedioate => L-Lysine. meso-2,6-Diaminoheptanedioate <=> L-Lysine + CO2 (R00451, EC 4.1.1.20). Catalysed by diaminopimelate decarboxylase: HRQ91_08755.
